EMBL GEMs Photobacterium gaetbulicola Gung47, a genome-scale metabolic model of Photobacterium gaetbulicola Gung47: subsystems with one or two reactions
The model file names no subsystems; reactions are grouped by the subsystem or pathway that their identifiers have in BiGG, VMH, KEGG or MetaCyc, so a group may be only a fragment of its pathway.

Benzoate degradation
- Coenzyme A + 3-Oxoadipyl-CoA → Acetyl-CoA + Succinyl-CoA in the cytosol. 3-oxoadipyl-CoA thiolase (EC 2.3.1.174), encoded by WP_044620912.1 or WP_044620917.1.

Urea cycle and metabolism of amino groups
- 4-Aminobutanal + H2O + Nicotinamide adenine dinucleotide phosphate → 4-Aminobutanoate + 2 H+ + Nicotinamide adenine dinucleotide phosphate - reduced in the cytosol. 4-Aminobutyraldehyde:NAD+ oxidoreductase (EC 1.2.1.3), encoded by WP_044623474.1.

Propanoate metabolism
- ATP + Coenzyme A + Propionate (n-C3:0) → AMP + Propanoyl-CoA + Diphosphate in the cytosol. Acetyl-CoA synthase (propionate) (EC 6.2.1.17), encoded by WP_044620794.1 or WP_044620889.1 or WP_044621332.1.
- Coenzyme A + Nicotinamide adenine dinucleotide + (S)-Methylmalonate semialdehyde → CO2 + Nicotinamide adenine dinucleotide - reduced + Propanoyl-CoA in the cytosol. (S)-Methylmalonate semialdehyde:NAD+ oxidoreductase (CoA-propanoylating) (EC 1.2.1.27), encoded by WP_039469438.1 or WP_044621120.1.

IMP Biosynthesis
- 5-amino-1-(5-phospho-D-ribosyl)imidazole + CO2 ⇌ 5-amino-1-(5-phospho-D-ribosyl)imidazole-4-carboxylate + H+ in the cytosol. Phosphoribosylaminoimidazole carboxylase (EC 4.1.1.21), encoded by WP_044622178.1 and WP_044622179.1.

Purine metabolism
- Allantoin [extracellular space] + H+ [extracellular space] ⇌ Allantoin [cytosol] + H+ [cytosol]. Allantoin transport in via proton symport, encoded by WP_044621597.1.

ARG transport
- Ornithine [cytosol] + L-Arginine [extracellular space] ⇌ L-Arginine [cytosol] + Ornithine [extracellular space]. Arginine/ornithine antiporter, encoded by WP_044623250.1.

Respiratory chain
- 2 H+ [cytosol] + 2 Ferricytochrome c-553 [cytosol] + Menaquinol 6 [cytosol] → 4 H+ [extracellular space] + Menaquinone 6 [cytosol] + 2 Ferrocytochrome c-553 [cytosol]. BC10 new, no gene assigned.
- H+ + Nicotinamide adenine dinucleotide phosphate - reduced + Menaquinone 6 → Nicotinamide adenine dinucleotide phosphate + Menaquinol 6 in the cytosol. NADPHQR, encoded by WP_044620931.1.

Alternate Carbon and Nitrogen source, Amines and Polyamines Metabolism
- Betaine aldehyde + H2O + Nicotinamide adenine dinucleotide phosphate → Glycine betaine + 2 H+ + Nicotinamide adenine dinucleotide phosphate - reduced in the cytosol. Betaine-aldehyde dehydrogenase (EC 1.2.1.8), no gene assigned.
- H2O + Choline sulfate → Choline + H+ + Sulfate in the cytosol. CHOLINE-SULFATASE-RXN (EC 3.1.6.6), encoded by WP_044623160.1.

Starch and sucrose metabolism
- H2O + Cellobiose → 2 D-Glucose in the cytosol. Beta-glucosidase (EC 3.2.1.74), encoded by WP_044621358.1 or WP_052829560.1.
- H2O + Maltose → 2 D-Glucose in the cytosol. Alpha glucosidase (EC 3.2.1.20), encoded by WP_044621839.1.

ROS Detoxification
- 2 H+ + Hydrogen peroxide + 2 Ferrocytochrome c-553 → 2 H2O + 2 Ferricytochrome c-553 in the cytosol. CCP (EC 1.11.1.5), encoded by WP_082060497.1.

Cellulose Metabolism
- Phosphate + Cellobiose ⇌ D-Glucose 1-phosphate + D-Glucose in the cytosol. Cellobiose phosphorylase (EC 2.4.1.20), encoded by WP_044624243.1.

Other Amino Acid Metabolism
- Choline + Nicotinamide adenine dinucleotide → Betaine aldehyde + H+ + Nicotinamide adenine dinucleotide - reduced in the cytosol. Choline dehydrogenase (EC 1.1.1.1), encoded by WP_044622835.1 or WP_044623646.1 or WP_044623882.1.

Transport, ABC system
- ATP [cytosol] + H2O [cytosol] + Choline sulfate [periplasm] → ADP [cytosol] + H+ [cytosol] + Phosphate [cytosol] + Choline sulfate [cytosol]. Choline sulfate ABC transporter, encoded by (WP_039458410.1 and WP_044623878.1 and WP_044623880.1) or (WP_044623878.1 and WP_044623879.1 and WP_044623880.1).
- ATP [cytosol] + H2O [cytosol] + Urea [periplasm] → ADP [cytosol] + H+ [cytosol] + Phosphate [cytosol] + Urea [cytosol]. Urea transport via ABC system (periplasm), encoded by WP_044621546.1 and WP_044621547.1 and WP_044621548.1 and WP_044621549.1 and WP_082008442.1.

Nucleotides
- CMP + CTP ⇌ 2 CDP in the cytosol. Adenylate kinase, encoded by WP_039462932.1.
- CTP + DCMP ⇌ CDP + DCDP in the cytosol. Adenylate kinase, encoded by WP_039462932.1.

Energy Metabolism
- Ferrocytochrome c C42H53FeN8O6S2 + Ferricytochrome c ⇌ Ferricytochrome b + Ferrocytochrome C in the cytosol. Cytochrome b Cytochrome c electron transfer, encoded by WP_044622844.1.
- Menaquinol 8 [cytosol] + 2 Ferricytochrome b [cytosol] → Menaquinone 8 [cytosol] + 2 H+ [periplasm] + 2 Ferrocytochrome c C42H53FeN8O6S2 [cytosol]. Cytochrome b Menaquinone oxidoreductase, encoded by WP_044621586.1.

Pyrimidine metabolism
- DCMP + H+ + H2O ⇌ DUMP + Ammonium in the cytosol. DCMP deaminase (EC 3.5.4.12), encoded by WP_039458964.1.

Riboflavin metabolism
- GTP + 3 H2O → Formate + 2 H+ + Diphosphate + 2 5 Diamino 6 hydroxy 4 5 phosphoribosylamino pyrimidine in the cytosol. GTP cyclohydrolase II, encoded by WP_044624073.1 or WP_082008411.1 or WP_082060697.1.
- H+ + H2O + 2 5 Diamino 6 hydroxy 4 5 phosphoribosylamino pyrimidine → 5-Amino-6-(5'-phosphoribosylamino)uracil + Ammonium in the cytosol. Diaminohydroxyphosphoribosylaminopyrimidine deaminase, encoded by WP_044621763.1.

Tetrahydrobiopterin
- H+ + Nicotinamide adenine dinucleotide - reduced + 6,7-Dihydrobiopterin → Nicotinamide adenine dinucleotide + Tetrahydrobiopterin in the cytosol. 6,7-dihydropteridine reductase (EC 1.5.1.34), encoded by WP_044621045.1.

Valine, leucine and isoleucine degradation
- H2O + 2-Methylprop-2-enoyl-CoA → (S)-3-Hydroxyisobutyryl-CoA in the cytosol. 3-hydroxyacyl-CoA dehydratase (3-hydroxyisobutyryl-CoA) (mitochondria) (EC 4.2.1.17), no gene assigned.

Methane metabolism
- Formate + Nicotinamide adenine dinucleotide → CO2 + Nicotinamide adenine dinucleotide - reduced in the cytosol. Formate dehydrogenase (EC 1.2.1.2), encoded by WP_044623741.1 and WP_044624497.1.

Wood Ljungadhl Pathway
- CO2 + H+ + Ferredoxin (reduced form 4:2) → Formate + Ferredoxin (oxidized form 4:2) in the cytosol. Formate Dehydrogenase(Ferredoxin dependent), encoded by WP_044621015.1 or WP_044623741.1.

Phosphate and sulfur
- Methanesulfonate + O2 + Flavin mononucleotide reduced → Formaldehyde + FMN + H+ + H2O + Sulfite in the cytosol. FmnRD dependent monooxygenase  methanesulfonate, no gene assigned.
- 4 H+ + 3 Nicotinamide adenine dinucleotide phosphate - reduced + Sulfite → 3 H2O + Hydrogen sulfide + 3 Nicotinamide adenine dinucleotide phosphate in the cytosol. Sulfite reductase  NADPH2 (EC 1.8.1.2), encoded by WP_044622204.1.

Iron uptake and metabolism
- 2 Flavodoxin semi oxidized + Nicotinamide adenine dinucleotide phosphate - reduced → 2 Flavodoxin reduced + H+ + Nicotinamide adenine dinucleotide phosphate in the cytosol. Flavodoxin reductase (NADPH), encoded by (WP_039462903.1 and WP_044622344.1) or (WP_044622344.1 and WP_044624203.1).

Membrane bioenergetics
- FMN + H+ + Nicotinamide adenine dinucleotide phosphate - reduced → Nicotinamide adenine dinucleotide phosphate + Flavin mononucleotide reduced in the cytosol. FMN reductase  NADPH dependent, encoded by WP_044622923.1.

Putative Transporters
- 4-Aminobutanoate [cytosol] + L-Glutamate [extracellular space] ⇌ L-Glutamate [cytosol] + 4-Aminobutanoate [extracellular space]. 4-aminobutyrate/glutamate antiport, encoded by WP_044620656.1.
- H+ [extracellular space] + Phenylpropanoate [extracellular space] ⇌ H+ [cytosol] + Phenylpropanoate [cytosol]. 3-phenylpropionate transport via proton symport, reversible, encoded by WP_044622072.1.

Calvin cycle/Pentose phosphate pathway
- (R)-S-Lactoylglutathione ⇌ Reduced glutathione + Methylglyoxal in the cytosol. Glyoxalase I; Ni-dependent (EC 4.4.1.5), encoded by WP_044621355.1.

Glutathione metabolism
- 2 Reduced glutathione + Hydrogen peroxide → Oxidized glutathione + 2 H2O in the cytosol. Glutathione peridoxase (EC 1.11.1.9), encoded by WP_044620729.1 or WP_082060624.1.

Nitrite metabolism
- 2 H+ + Nicotinamide adenine dinucleotide - reduced + Hydroxylamine → H2O + Nicotinamide adenine dinucleotide + Ammonium in the cytosol. Hydroxylamine reductase (EC 1.7.99.1), encoded by WP_044622886.1.
- Nitrate + Reduced thioredoxin → H2O + Nitrite + Oxidized thioredoxin in the cytosol. NTRARz, encoded by WP_039469144.1.

Butanoate metabolism
- CO2 + H2O ⇌ H+ + Bicarbonate in the cytosol. HCO3 equilibration reaction (EC 4.2.1.1), encoded by WP_044620921.1 or WP_044622472.1 (can also be spontaneous).

Terpenoid backbone biosynthesis
- Hydroxymethylglutaryl CoA → Acetoacetate + Acetyl-CoA in the cytosol. Hydroxymethylglutaryl-CoA lyase (EC 4.1.3.4), encoded by WP_044621125.1.

Fatty acid elongation
- Acetyl-CoA + 20 H+ + 7 Malonyl-CoA + 14 Nicotinamide adenine dinucleotide phosphate - reduced → 7 CO2 + 8 Coenzyme A + 6 H2O + Hexadecanoate (n-C16:0) + 14 Nicotinamide adenine dinucleotide phosphate in the cytosol. B-ketoacyl synthetase (palmitate, n-C16:0) (EC 2.3.1.85), encoded by WP_044623470.1 and WP_082060520.1.

Channel-type facilitator
- Potassium [cytosol] + H+ [extracellular space] → H+ [cytosol] + Potassium [extracellular space]. Potassium transport out via proton antiport, encoded by WP_044620933.1 or WP_044620935.1 or WP_044620936.1 or WP_044621868.1.

Laminarine Metabolism
- 14 H2O + Laminarin (n=30 repeat units, beta -1,3 glc) → 15 Laminaribiose in the extracellular space. Laminarinase (extracellular), encoded by WP_052829741.1.

Fructose and mannose metabolism
- GTP + H+ + D-Mannose 1-phosphate → GDP-D-mannose + Diphosphate in the cytosol. Mannose 1 phosphate guanylyltransferase (EC 2.7.7.13), encoded by WP_082060590.1 or WP_082060640.1.

Polyprenyl Metabolism
- 2-C-methyl-D-erythritol 2,4-cyclodiphosphate + H+ → 1-hydroxy-2-methyl-2-(E)-butenyl 4-diphosphate + H2O in the cytosol. 2C-methyl-D-erythritol 2,4 cyclodiphosphate dehydratase, encoded by WP_039457928.1.

Inositol phosphate metabolism
- D-Glucose 6-phosphate → 1D-myo-Inositol 1-phosphate in the cytosol. Myo Inositol 1 phosphate synthase (EC 5.5.1.4), no gene assigned.

1 2 Propanediol Catabolism
- Coenzyme A + Nicotinamide adenine dinucleotide + Propanal ⇌ H+ + Nicotinamide adenine dinucleotide - reduced + Propanoyl-CoA in the cytosol. Methylmalonate-semialdehyde dehydrogenase (propanol) (EC 1.2.1.87), encoded by WP_044623544.1.

Inositol Metabolism
- Coenzyme A + Malonate semialdehyde + Nicotinamide adenine dinucleotide → Acetyl-CoA + CO2 + Nicotinamide adenine dinucleotide - reduced in the cytosol. Methylmalonate-semialdehyde dehydrogenase (malonic semialdehyde) (EC 1.2.1.27), encoded by WP_039469438.1.

Other
- H+ + Ammonia ⇌ Ammonium in the cytosol. Ammomnium proton dissociation, spontaneous (no gene).

Biomass and maintenance functions
- ATP + H2O → ADP + H+ + Phosphate in the cytosol. Nucleoside-triphosphatase (ATP) (EC 3.6.4.9), encoded by WP_044622055.1 or WP_044624096.1 or WP_044624175.1.
- ATP + H2O → ADP + H+ + Phosphate in the cytosol. ATP maintenance requirement (EC 3.6.1.15, 3.6.1.3, 3.6.1.5), spontaneous (no gene).

Nitrate Reduction Pathway
- 5 H+ + Nitrite + 2 Ferredoxin (reduced form 4:2) → H2O + 2 Ferredoxin (oxidized form 4:2) + Hydroxylamine in the cytosol. Nitrite Reductase (hydroxylamine forming), no gene assigned.

Gluconeogenesis
- H+ + Pyruvate + Lipoamide → CO2 + S-Acetyldihydrolipoamide in the cytosol. Pyruvate dehydrogenase (lipoamide) (EC 1.2.4.1), no gene assigned.
- Coenzyme A + S-Acetyldihydrolipoamide ⇌ Acetyl-CoA + Dihydrolipoamide in the cytosol. Pyruvate dehydrogenase (dihydrolipoamide) reversible (EC 2.3.1.12), no gene assigned.

TCA cycle
- Nicotinamide adenine dinucleotide + Dihydrolipoamide → H+ + Nicotinamide adenine dinucleotide - reduced + Lipoamide in the cytosol. Pyruvate dehydrogenase (dihydrolipoamide dehydrogenase) reversible (EC 1.8.1.4), encoded by WP_082060630.1.

Homogentisate Pathway
- O2 + L-Phenylalanine + Tetrahydrobiopterin → H2O + L-Tyrosine + 6,7-Dihydrobiopterin in the cytosol. L-Phenylalanine,tetrahydrobiopterin:oxygen oxidoreductase (4-hydroxylating) Phenylalanine, tyrosine and tryptophan biosynthesis EC:1.14.16.1, encoded by WP_044621861.1.

Respiration
- ATP + Diphosphate → ADP + Inorganic triphosphate in the cytosol. Polyphosphate kinase, encoded by WP_044624109.1 or WP_044624115.1.
- ATP + Phosphate → ADP + Diphosphate in the cytosol. Polyphosphate kinase, encoded by WP_044624109.1 or WP_044624115.1.

Vitamin B6 metabolism
- O2 + Pyridoxine → Hydrogen peroxide + Pyridoxal in the cytosol. Pyridoxine oxidase (EC 1.4.3.5), encoded by WP_044622052.1.

ATP-driven transport
- ATP [cytosol] + H2O [cytosol] + Raffinose [extracellular space] → ADP [cytosol] + H+ [cytosol] + Phosphate [cytosol] + Raffinose [cytosol]. Raffinose transport via ABC system (import), no gene assigned.

Raffinose Metabolism
- H2O + Raffinose → D-Fructose + Melibiose in the cytosol. Raffinose hydrolyzing enzyme (EC 3.2.1.26), encoded by WP_044621618.1.

Alanine, aspartate and glutamate metabolism
- Pyruvate + L-Serine ⇌ L-Alanine + Hydroxypyruvate in the cytosol. Serine-pyruvate aminotransferase (EC 2.6.1.51), encoded by WP_044620676.1.

Oxidoreduction of electron transfer metabolites
- H+ + Nicotinamide adenine dinucleotide phosphate - reduced + Succinyl-CoA ⇌ Coenzyme A + Nicotinamide adenine dinucleotide phosphate + Succinic semialdehyde in the cytosol. Succinyl-coA reductase (NADPH) (EC 1.2.1.76), encoded by WP_044620724.1.

Aromatic Compound degradation
- 4 H+ + Succinyl-CoA + Benzoate ⇌ Succinate + Benzoyl-CoA in the cytosol. Succinyl:benzoate CoA transferase, encoded by WP_044621487.1.
- 4-Hydroxybenzoate + Succinyl-CoA ⇌ Succinate + 4 hydroxybenoyl CoA in the cytosol. Succinyl:4-hydroxybenzoate CoA transferase, encoded by WP_044621487.1.

SUCC transport
- ATP [cytosol] + H2O [cytosol] + Succinate [extracellular space] → ADP [cytosol] + H+ [cytosol] + Phosphate [cytosol] + Succinate [cytosol]. Succinate transport via ABC system, encoded by WP_044620695.1.

FUM transport
- Succinate [cytosol] + Fumarate [extracellular space] ⇌ Fumarate [cytosol] + Succinate [extracellular space]. Succinate:fumarate antiporter, encoded by WP_044623036.1 or WP_044623809.1.

Cofactor and Prosthetic Group Metabolism
- Hydrogen peroxide + Reduced thioredoxin → 2 H2O + Oxidized thioredoxin in the cytosol. Hydrogen peroxide reductase (thioredoxin) (EC 1.11.1.16), encoded by (WP_039468439.1 and WP_044622625.1) or (WP_044620582.1 and WP_044622625.1).

Thiamine metabolism
- H2O + Thiamin → 4-Amino-5-hydroxymethyl-2-methylpyrimidine + 4-Methyl-5-(2-hydroxyethyl)-thiazole + H+ in the cytosol. Thiaminase (EC 3.5.99.2), encoded by WP_044621207.1.

Tryptophan metabolism
- 2-Oxoglutarate + L-Tryptophan ⇌ L-Glutamate + Indolepyruvate in the cytosol. Tryptophan transaminase (EC 2.6.1.27), encoded by WP_044621652.1 or WP_044622166.1 or WP_082060585.1.

UREA CYCLE
- 2 H+ + H2O + Urea → CO2 + 2 Ammonium in the cytosol. Urease (EC 3.5.1.5), encoded by WP_039458061.1 and WP_044621544.1 and WP_044621545.1.